# Naphthalene degradation - Vibrio ziniensis
KEGG pathway vzi00626
Organism: Vibrio ziniensis (Prokaryotes > Bacteria > other Gammaproteobacteria > Vibrio)
The steps and any description are KEGG's general ones. This genome's genes are matched to them by orthology.
Only part of this genome's gene assignments is listed here.
Class: Metabolism > Xenobiotics biodegradation and metabolism

[Reactions]
- 1-Hydroxymethylnaphthalene => 1-Naphthaldehyde. 1-Hydroxymethylnaphthalene + NAD+ <=> 1-Naphthaldehyde + NADH + H+ (R06917, EC 1.1.1.1). Catalysed by acetaldehyde dehydrogenase / alcohol dehydrogenase: adhE (G5S32_04430).
- (2-Naphthyl)methanol => 2-Naphthaldehyde. (2-Naphthyl)methanol + NAD+ <=> 2-Naphthaldehyde + NADH + H+ (R06927, EC 1.1.1.1). Catalysed by acetaldehyde dehydrogenase / alcohol dehydrogenase: adhE.
